Organism: Triticum dicoccoides
Source: MapMan bin assignment (PLAZA 5.0)

Genes assigned to this bin (2):
- LOC119304223 (bifunctional fucokinase/fucose pyrophosphorylase-like)
- LOC119292137 (bifunctional fucokinase/fucose pyrophosphorylase-like)

MapMan bin: Carbohydrate metabolism > nucleotide sugar biosynthesis > GDP-L-fucose biosynthesis > salvage biosynthesis > bifunctional L-fucokinase and GDP-L-fucose pyrophosphorylase
Identifier: 3.13.2.2.1
Parent bin: Carbohydrate metabolism > nucleotide sugar biosynthesis > GDP-L-fucose biosynthesis > salvage biosynthesis
